L-phenylalanine biosynthesis in Desulfosarcina alkanivorans

Class: Amino-acid biosynthesis. Proteins placed by automatic annotation (unreviewed entries).

Sub-pathway: phenylpyruvate from prephenate
Step 1 of 1: prephenate dehydratase (EC 4.2.1.51). Genes: pheA (DSCA_35210, A0A5K7YRI0)
  prephenate + H(+) = 3-phenylpyruvate + CO2 + H2O [RHEA:21648]
Step 1 of 1: prephenate dehydratase (EC 4.2.1.51); chorismate mutase (EC 5.4.99.5). Genes: DSCA_35280 (A0A5K7YLB0)
  prephenate + H(+) = 3-phenylpyruvate + CO2 + H2O [RHEA:21648]
  chorismate = prephenate [RHEA:13897]
